One subsystem of Chaetoceros_gracilis_photo (zimmermann-kogadeeva-group/Practical_Metabolic_modelling), a genome-scale metabolic model of Chaetoceros neogracilis: 6 reactions and 6 genes.
The model file names no subsystems; reactions are grouped by the subsystem or pathway that their identifiers have in BiGG, VMH, KEGG or MetaCyc, so a group may be only a fragment of its pathway.

- (S)-3-Methyl-2-oxopentanoic acid + CoA + NAD+ -> 2-Methylbutanoyl-CoA + CO2 + NADH in the cytosol. 2-oxoisovalerate dehydrogenase (acylating; 3-methyl-2-oxopentanoate), mitochondrial (EC 1.2.1, 1.2.1.25), encoded by g1966_t1.
- 3-Methyl-2-oxobutanoic acid + CoA + NAD+ -> CO2 + Isobutyryl-CoA + NADH in the cytosol. 2-oxoisovalerate dehydrogenase (acylating; 3-methyl-2-oxobutanoate), mitochondrial (EC 1.2.1.25), encoded by g1966_t1.
- ATP + Bicarbonate + Propanoyl-CoA -> ADP + H+ + (S)-Methylmalonyl-CoA + Phosphate in the cytosol. Propionyl-CoA carboxylase, mitochondrial (EC 6.4.1.3), encoded by g4711_t1 and g5577_t1.
- (R)-Methylmalonyl-CoA <-> (S)-Methylmalonyl-CoA in the cytosol. Methylmalonyl-CoA epimerase/racemase (EC 5.1.99.1), encoded by g6944_t1.
- (R)-Methylmalonyl-CoA <-> Succinyl-CoA in the cytosol. Methylmalonyl-CoA mutase (EC 5.4.99.2), encoded by g6039_t1.
- Acetoacetate + Succinyl-CoA <-> Acetoacetyl-CoA + Succinate in the cytosol. 3-oxoacid CoA-transferase (EC 2.8.3.5), encoded by g3780_t1.

Genes: g1966_t1, g3780_t1, g4711_t1, g5577_t1, g6944_t1, g6039_t1

Subsystem: Valine, leucine, and isoleucine metabolism